XMP biosynthesis via salvage pathway in Bacillus yapensis

Class: Purine metabolism. Proteins placed by automatic annotation (unreviewed entries).

Sub-pathway: XMP from xanthine
Step 1 of 1: xanthine phosphoribosyltransferase (EC 2.4.2.22). Genes: xpt (EKG37_06530, A0A431WE92)
  XMP + diphosphate = xanthine + 5-phospho-alpha-D-ribose 1-diphosphate [RHEA:10800]
